Regulon: Pavir.5KG514000 targets
Species: Panicum virgatum
Database: PlantRegMap
Method: promoter motif matches that lie in conserved elements or pass the FunTFBS conservation filter

Targets with a functional binding site (FunTFBS) (15):
Pavir.2NG086700, Pavir.2NG151500, Pavir.3KG020500, Pavir.3KG411900, Pavir.4NG322500, Pavir.5KG509900, Pavir.5NG225900, Pavir.5NG375800, Pavir.5NG574400, Pavir.5NG589400, Pavir.6KG067500, Pavir.7KG255200, Pavir.7NG255500, Pavir.8KG062800, Pavir.9NG527900

Targets with a motif in a conserved element (46):
Pavir.5KG686300, Pavir.5KG693600, Pavir.5NG149200, Pavir.7NG143700, Pavir.4KG077500, Pavir.9KG303000, Pavir.4NG289500, Pavir.6KG202000, Pavir.2KG117700, Pavir.2NG417600, Pavir.7NG209500, Pavir.2NG417700, Pavir.9NG113400, Pavir.7NG154000, Pavir.4KG209400, Pavir.1KG354100, Pavir.5KG674000, Pavir.5KG021400, Pavir.4NG289200, Pavir.7NG406600, Pavir.4NG254900, Pavir.3KG522500, Pavir.8NG007400, Pavir.9NG687900, Pavir.5KG581300,
Pavir.3KG557600, Pavir.7NG377700, Pavir.J507400, Pavir.4KG080100, Pavir.4KG297700, Pavir.9NG475600, Pavir.9KG187200, Pavir.4KG391700, Pavir.7KG323000, Pavir.4KG316800, Pavir.7KG227500, Pavir.J037900, Pavir.9NG475200, Pavir.4KG077600, Pavir.2KG534600, Pavir.1KG093100, Pavir.3KG362100, Pavir.5NG539500, Pavir.4KG375400, Pavir.9NG722400, Pavir.5NG557000
